Protein translocation > chloroplast > thylakoid tail-anchored protein insertion system > targeting factor (GET3B/C)
Cucumis sativus, MapMan bin assignment (MapMan store resource 536)

Identifier: 23.1.8.1
Parent bin: Protein translocation > chloroplast > thylakoid tail-anchored protein insertion system

Genes assigned to this bin (1):
- csav3_5g036130
